DUMP biosynthesis in Flavobacterium gillisiae

Class: Pyrimidine metabolism. Proteins placed by automatic annotation (unreviewed entries).

Sub-pathway: dUMP from dCTP (dUTP route)
Step 2 of 2: dUTP diphosphatase (EC 3.6.1.23). Genes: dut (SAMN05443667_102335, A0A1H3ZCB9)
  dUTP + H2O = dUMP + diphosphate + H(+) [RHEA:10248]
